Heparin biosynthesis in Pteropus alecto

Class: Glycan metabolism. Proteins placed by automatic annotation (unreviewed entries).

Member: heparosan-N-sulfate-glucuronate 5-epimerase (EC 5.1.3.17). Genes: PAL_GLEAN10023331 (L5K126)
  [heparosan-N-sulfate](n) = [heparan-N-sulfate](n) [RHEA:20197]
Member: [heparan sulfate]-glucosamine N-sulfotransferase (EC 2.8.2.8). Genes: PAL_GLEAN10018760 (L5L0V5)
  alpha-D-glucosaminyl-[heparan sulfate](n) + 3'-phosphoadenylyl sulfate = N-sulfo-alpha-D-glucosaminyl-[heparan sulfate](n) + adenosine 3',5'-bisphosphate + 2 H(+) [RHEA:21980]
Other members. Genes: PAL_GLEAN10020490 (L5KFG8)
